Organism: Roseicitreum antarcticum. Proteins placed by automatic annotation (unreviewed entries).

Sub-pathway: sirohydrochlorin from precorrin-2
Step 1 of 1: precorrin-2 dehydrogenase (EC 1.3.1.76). Genes: SAMN04488238_10156 (A0A1H2QMY0)
  precorrin-2 + NAD(+) = sirohydrochlorin + NADH + 2 H(+) [RHEA:15613]

Not placed at a step:
Other members. Genes: SAMN04488238_102335 (A0A1H2UDF0)

Pathway: siroheme biosynthesis (porphyrin-containing compound metabolism) in Roseicitreum antarcticum.
